A KEGG organism pathway
Organism: Shewanella halifaxensis (Prokaryotes > Bacteria > other Gammaproteobacteria > Shewanella)
Projected from a reference pathway through KEGG orthologs, so not all of it need apply to this organism.

Interactions and regulation (reference wiring, genes placed by orthology):
Orthophosphate is linked to the complex of Shal_4279 [pstB]/Shal_2827 [pstB] + Shal_4278 [pstA]/Shal_2828 [pstA] + Shal_4277 [pstC]/Shal_2829 [pstC] + Shal_3057 [pstS]/Shal_4276 [pstS] (relation type not given).
Tungstate is linked to the complex of Shal_0147 [tupC] + Shal_0148 [tupB] + Shal_3369 [tupA]/Shal_0149 [tupA] (relation type not given).
Orthophosphoric monoester is linked to the complex of Shal_2529 [phnC] + Shal_2528 [phnE] + Shal_2530 [phnD] (relation type not given).
Sodium cation is linked to the complex of Shal_0061 [natA] + Shal_0060 [natB] (relation type not given).
Fe3+ is linked to the complex of Shal_0899 [afuC] + Shal_0898 [afuB] + Shal_0897 [afuA] (relation type not given).
Molybdate is linked to the complex of Shal_0129 [modC] + Shal_0128 [modB] + Shal_0127 [modA]/Shal_3711 [modA] (relation type not given).
Lipoprotein is linked to the complex of Shal_1616 [lolD] + Shal_1615 [lolC_E_F]/Shal_1617 [lolC_E_F] (relation type not given).
Putrescine is linked to the complex of Shal_0999 [potI] + Shal_0997 [potG] + Shal_0996 [potF] + Shal_0998 [potH] (relation type not given).
L-Arginine/L-Lysine/L-Histidine is linked to the complex of Shal_3484 [artP] + Shal_3485 [artQ] + Shal_3486 [artR] (relation type not given).
Lipopolysaccharide is linked to the complex of Shal_3704 [lptB] + Shal_0964 [lptG] + Shal_0963 [lptF] (relation type not given).
Heme is linked to the complex of Shal_4104 [ccmA] + Shal_4105 [ccmB] + Shal_4106 [ccmC] (relation type not given).
Betaine/Choline/L-Proline is linked to the complex of Shal_4044 [proV] + Shal_4043 [proW] + Shal_4042 [proX] (relation type not given).
Phospholipid is linked to the complex of Shal_3698 [mlaF] + Shal_3697 [mlaE] + Shal_3695 [mlaC] + Shal_3696 [mlaD] + Shal_3694 [mlaB] (relation type not given).
Vitamin B12 is linked to Shal_3452 [btuF] (relation type not given).
Adenosine/Inosine/Uridine is linked to the complex of Shal_0778 [bmpA] + Shal_0781 [nupC] + Shal_0779 [nupA] + Shal_0780 [nupB] (relation type not given).
AI-2/D-Ribose/D-Xylose is linked to the complex of Shal_0579 [rbsA] + Shal_0580 [rbsC] + Shal_0581 [rbsB] (relation type not given).
Xylitol is linked to the complex of Shal_2010 [xltA] + Shal_2011 [xltB] + Shal_2012 [xltC] (relation type not given).
Biotin is linked to Shal_0158 [ecfT] (relation type not given).
Glycerol is linked to Shal_1852 [glpV] (relation type not given).

Genes:
Shal_3369: ABC transporter, periplasmic substrate-binding protein, putative [K05772]
Shal_0149: extracellular solute-binding protein family 1 [K05772]
Shal_0148: binding-protein-dependent transport systems inner membrane component [K05773]
Shal_0147: ABC transporter related [K06857; EC 7.3.2.6]
Shal_0127: molybdenum ABC transporter, periplasmic molybdate-binding protein [K02020]
Shal_3711: molybdenum ABC transporter, periplasmic molybdate-binding protein [K02020]
Shal_0128: molybdate ABC transporter, inner membrane subunit [K02018]
Shal_0129: ABC transporter related [K02017; EC 7.3.2.5]
Shal_0897: extracellular solute-binding protein family 1 [K02012]
Shal_0898: binding-protein-dependent transport systems inner membrane component [K02011]
Shal_0899: ABC transporter related [K02010; EC 7.2.2.7]
Shal_0996: extracellular solute-binding protein family 1 [K11073]
Shal_0999: Ornithine carbamoyltransferase [K11074]
Shal_0998: binding-protein-dependent transport systems inner membrane component [K11075]
Shal_0997: spermidine/putrescine ABC transporter ATPase subunit [K11076; EC 7.6.2.16]
Shal_4042: Substrate-binding region of ABC-type glycine betaine transport system [K02002]
Shal_4043: binding-protein-dependent transport systems inner membrane component [K02001]
Shal_4044: glycine betaine/L-proline ABC transporter, ATPase subunit [K02000; EC 7.6.2.9]
Shal_3695: toluene tolerance family protein [K07323]
Shal_3696: Mammalian cell entry related domain protein [K02067]
Shal_3697: protein of unknown function DUF140 [K02066]
Shal_3694: SpoIIAA family protein [K07122]
Shal_3698: ABC transporter related [K02065]
Shal_0778: basic membrane lipoprotein [K07335]
Shal_0780: inner-membrane translocator [K23535]
Shal_0781: inner-membrane translocator [K23536]
Shal_0779: ABC transporter related [K23537]
Shal_0581: Monosaccharide-transporting ATPase [K10439]
Shal_0580: Monosaccharide-transporting ATPase [K10440]
Shal_0579: ABC transporter related [K10441; EC 7.5.2.7]
Shal_0578: RbsD or FucU transport [K06726; EC 5.4.99.62]
Shal_2012: periplasmic binding protein/LacI transcriptional regulator [K17205]
Shal_2011: Monosaccharide-transporting ATPase [K17206]
Shal_2010: ABC transporter related [K17207]
Shal_1852: ABC sugar (glycerol) transporter extracellular solute-binding protein, family 1 [K17321]
Shal_3057: phosphate binding protein [K02040]
Shal_4276: phosphate binding protein [K02040]
Shal_4277: phosphate ABC transporter, inner membrane subunit PstC [K02037]
Shal_2829: binding-protein-dependent transport systems inner membrane component [K02037]
Shal_4278: phosphate ABC transporter, inner membrane subunit PstA [K02038]
Shal_2828: phosphate ABC transporter, inner membrane subunit PstA [K02038]
Shal_4279: phosphate ABC transporter, ATPase subunit [K02036; EC 7.3.2.1]
Shal_2827: phosphate ABC transporter, ATPase subunit [K02036; EC 7.3.2.1]
Shal_2530: phosphonate ABC transporter, periplasmic phosphonate-binding protein [K02044]
Shal_2528: binding-protein-dependent transport systems inner membrane component [K02042]
Shal_2529: ABC transporter related [K02041; EC 7.3.2.2]
Shal_3484: extracellular solute-binding protein family 3 [K23059]
Shal_3485: polar amino acid ABC transporter, inner membrane subunit [K17077]
Shal_3486: ABC transporter related [K23060; EC 7.4.2.1]
Shal_2758: extracellular solute-binding protein family 5 [K19226]
Shal_2759: binding-protein-dependent transport systems inner membrane component [K19227]
Shal_2760: binding-protein-dependent transport systems inner membrane component [K19228]
Shal_2761: oligopeptide/dipeptide ABC transporter, ATPase subunit [K19229]
Shal_2762: ABC transporter related [K19230]
Shal_3452: periplasmic binding protein [K06858]
Shal_0158: cobalt transport protein [K16785]
Shal_0060: ABC-2 type transporter [K09696]
Shal_0061: ABC transporter related [K09697; EC 7.2.2.4]
Shal_1615: lipoprotein releasing system, transmembrane protein, LolC/E family [K09808]
Shal_1617: lipoprotein releasing system, transmembrane protein, LolC/E family [K09808]
Shal_1616: lipoprotein releasing system, ATP-binding protein [K09810; EC 7.6.2.-]
Shal_4107: Heme exporter protein D (CcmD) [K02196]
Shal_4106: heme exporter protein CcmC [K02195]
Shal_4105: heme exporter protein CcmB [K02194]
Shal_4104: heme exporter protein CcmA [K02193; EC 7.6.2.5]
Shal_0963: permease YjgP/YjgQ family protein [K07091]
Shal_0964: permease YjgP/YjgQ family protein [K11720]
Shal_3704: ABC transporter related [K06861; EC 7.5.2.5]
Shal_0576: ABC-2 type transporter [K19341]
Shal_0560: copper ABC transporter, permease protein [K19341]
Shal_0559: ABC transporter related [K19340]
Shal_0575: ABC transporter related [K19340]
Shal_0289: protein of unknown function DUF214 [K09811]
Shal_0288: cell division ATP-binding protein FtsE [K09812]
Shal_2506: lipid A ABC exporter, fused ATPase and inner membrane subunits MsbA [K11085; EC 7.5.2.6]
Shal_0894: ABC transporter related [K24821]
Shal_1540: ABC transporter related [K18893]
Shal_3923: ABC transporter transmembrane region type 1 [K12541]
Shal_3588: ABC transporter CydDC cysteine exporter (CydDC-E) family permease/ATP-binding protein CydC [K16012]
Shal_3589: ABC transporter CydDC cysteine exporter (CydDC-E) family permease/ATP-binding protein CydD [K16013]

Name of this pathway: ABC transporters - Shewanella halifaxensis
KEGG pathway shl02010
Class: Environmental Information Processing > Membrane transport

The ATP-binding cassette (ABC) transporters form one of the largest known protein families, and are widespread in bacteria, archaea, and eukaryotes. They couple ATP hydrolysis to active transport of a wide variety of substrates such as ions, sugars, lipids, sterols, peptides, proteins, and drugs. The structure of a prokaryotic ABC transporter usually consists of three components; typically two integral membrane proteins each having six transmembrane segments, two peripheral proteins that bind and hydrolyze ATP, and a periplasmic (or lipoprotein) substrate-binding protein. Many of the genes for the three components form operons as in fact observed in many bacterial and archaeal genomes. On the other hand, in a typical eukaryotic ABC transporter, the membrane spanning protein and the ATP-binding protein are fused, forming a multi-domain protein with the membrane-spanning domain (MSD) and the nucleotide-binding domain (NBD).
